Complex: Predicted complex ABCF3-TANC1-UTP6
Organism: Homo sapiens
Complex Portal accession: CPX-25009

Components:
TANC1 (Protein TANC1, UniProt Q9C0D5)
ABCF3 (ATP-binding cassette sub-family F member 3, UniProt Q9NUQ8)
UTP6 (U3 small nucleolar RNA-associated protein 6 homolog, UniProt Q9NYH9)

hu.MAP: huMAP3_01709.1
Evidence: machine learning method evidence used in automatic assertion (ECO:0008004)